Galactose metabolism in Staphylococcus aureus ST228 18412
Subsystem of AGORA2 Staphylococcus aureus ST228 18412, a genome-scale metabolic model of Staphylococcus aureus ST228 18412, version 2.01. It holds 9 reactions and 8 genes.

1. 6-phospho-beta-galactosidase (6PGALSZ), EC 3.2.1.85
   H2O + Lactose 6-phosphate <=> 6-Phospho-D-galactose + D-glucose  (cytosol)

2. 6-phospho-beta-galactosidase (6PGALSZ2i), EC 3.2.1.85
   H2O + Lactose 6-phosphate <=> 6-Phospho-D-galactose + beta D-glucose  (cytosol)
   Genes: Staphylococcus_aureus_ST228_18412__.RAST.CDS.2039

3. galactose-6-phosphate isomerase (GAL6PI), EC 5.3.1.26
   6-Phospho-D-galactose <=> D-Tagatose 6-phosphate  (cytosol)
   Genes: Staphylococcus_aureus_ST228_18412__.RAST.CDS.2045 or Staphylococcus_aureus_ST228_18412__.RAST.CDS.2044

4. Galactitol-1-phosphate dehydrogenase (GLTPD), EC 1.1.1.251
   Galactitol 1-phosphate + NAD+ <=> H+ + NADH + D-Tagatose 6-phosphate  (cytosol)
   Genes: Staphylococcus_aureus_ST228_18412__.RAST.CDS.218

5. Galactokinase (GALK), EC 2.7.1.6
   ATP + D-Galactose => ADP + D-galactopyranose 1-phosphate + H+  (cytosol)

6. UDPglucose-Hexose-1-Phosphate Uridylyltransferase (UGLT), EC 2.7.7.12
   D-galactopyranose 1-phosphate + UDPglucose <=> D-Glucose 1-phosphate + UDP-D-galactose(2-)  (cytosol)

7. UTP-Glucose-1-Phosphate Uridylyltransferase (GALU), EC 2.7.7.9
   D-Glucose 1-phosphate + H+ + UTP <=> Diphosphate + UDPglucose  (cytosol)
   Genes: Staphylococcus_aureus_ST228_18412__.RAST.CDS.2353

8. UDPglucose 4-Epimerase (UDPG4E), EC 5.1.3.2
   UDPglucose <=> UDP-D-galactose(2-)  (cytosol)
   Genes: Staphylococcus_aureus_ST228_18412__.RAST.CDS.132 or Staphylococcus_aureus_ST228_18412__.RAST.CDS.98

9. Tagatose-bisphosphate aldolase (TGBPA), EC 4.1.2.40
   D-Tagatose 1,6-biphosphate <=> Dihydroxyacetone phosphate + Glyceraldehyde 3-phosphate  (cytosol)
   Genes: Staphylococcus_aureus_ST228_18412__.RAST.CDS.2042